Organism: Pedobacter lusitanus. Proteins placed by automatic annotation (unreviewed entries).

Sub-pathway: glutaryl-CoA from L-lysine
Step 6 of 6: dihydrolipoyllysine-residue succinyltransferase (EC 2.3.1.61). Genes: TH53_13785 (A0A0D0GKB0)
  N(6)-[(R)-dihydrolipoyl]-L-lysyl-[protein] + succinyl-CoA = N(6)-[(R)-S(8)-succinyldihydrolipoyl]-L-lysyl-[protein] + CoA [RHEA:15213]

Pathway: L-lysine degradation via saccharopine pathway (amino-acid degradation) in Pedobacter lusitanus.
